Central Metabolism in Amycolatopsis sacchari DSM 44468
Subsystem of EMBL GEMs Amycolatopsis sacchari DSM 44468, a genome-scale metabolic model of Amycolatopsis sacchari DSM 44468. It holds 4 reactions and 10 genes.
The model file names no subsystems; reactions are grouped by the subsystem or pathway that their identifiers have in BiGG, VMH, KEGG or MetaCyc, so a group may be only a fragment of its pathway.

1. Glycerol-3-phosphate dehydrogenase (FAD) (G3PD), EC 1.1.99.5
   FAD + Glycerol 3-phosphate => Dihydroxyacetone phosphate + FADH2  (cytosol)
   Genes: WP_091503813.1

2. Gamma-hydroxybutyrate dehydrogenase (NADPH) (GHBDHy), EC 1.1.1.-, 1.1.1.
   H+ + NADPH + Succinic semialdehyde <=> Gamma-hydroxybutyrate + NADP+  (cytosol)
   Genes: WP_091505775.1

3. Inositol 2-dehydrogenase (INS2D), EC 1.1.1.18
   Myo-Inositol + NAD+ => H+ + NADH + 2-Inosose  (cytosol)
   Genes: WP_091505118.1 or WP_091511517.1 or WP_091514809.1

4. 3-oxoacid CoA-transferase (Succinyl-CoA: acetoacetate) (OCOAT1), EC 2.8.3.5
   Acetoacetate + Succinyl-CoA => Acetoacetyl-CoA + Succinate  (cytosol)
   Genes: WP_091507246.1 or WP_091509723.1 or WP_091512222.1 or (WP_091505746.1 and WP_091505748.1) or (WP_091505748.1 and WP_091507246.1) or (WP_091505748.1 and WP_091509723.1)

Genes: WP_091503813.1, WP_091505775.1, WP_091505118.1, WP_091511517.1, WP_091514809.1, WP_091507246.1, WP_091509723.1, WP_091512222.1, WP_091505746.1, WP_091505748.1